Asparagine biosynthesis in Pseudohalocynthiibacter aestuariivivens RR4-35

Genome GCF_011040495.1 (Alphaproteobacteria); 1 of 2 orthologous groups present.

- AsnB, Asparagine synthetase B (glutamine-hydrolyzing) (COG0367; EC 6.3.5.4): G5B38_RS03045 (WP_165192373.1, 523 aa), G5B38_RS20145 (WP_165198425.1, 605 aa)
Not found in this genome: AsnA (COG2502)
